Organism: Zea mays
Source: MapMan bin assignment (PLAZA 5.0)

Genes assigned to this bin (2):
- LOC100279292 (uncharacterized LOC100279292)
- LOC103643525 (serine/threonine-protein kinase PCRK1)

MapMan bin: External stimuli response > pathogen > pattern-triggered immunity (PTI) network > bacterial elicitor response > protein kinase (PCRK)
Identifier: 26.9.1.1.3
Parent bin: External stimuli response > pathogen > pattern-triggered immunity (PTI) network > bacterial elicitor response
